Pantothenate/CoA biosynthesis in Zhouia spongiae HN-Y44

Genome GCF_022760175.1 (Bacteroidota); 8 of 13 orthologous groups present.

- PanB, Ketopantoate hydroxymethyltransferase (COG0413; EC 2.1.2.11): MQE36_RS12700 (WP_242936353.1, 272 aa)
- PanE, Ketopantoate reductase (COG1893; EC 1.1.1.169): MQE36_RS03925 (WP_242937870.1, 309 aa)
- PanD, Aspartate 1-decarboxylase (COG0853; EC 4.1.1.11): MQE36_RS06465 (WP_242938354.1, 116 aa)
- GadA, Aspartate 1-decarboxylase (COG0076; EC 4.1.1.11): MQE36_RS00535 (WP_242937262.1, 455 aa), MQE36_RS05565 (WP_242938185.1, 374 aa)
- PanC, Pantothenate synthetase (pantoate--beta-alanine ligase, AMP-forming) (COG0414; EC 6.3.2.1): MQE36_RS06470 (WP_242938355.1, 282 aa)
- CoaBC, Phosphopantothenoylcysteine synthetase (COG0452; EC 4.1.1.36;EC 6.3.2.5): MQE36_RS14200 (WP_242936637.1, 403 aa)
- CoaD, Phosphopantetheine adenylyltransferase (COG0669; EC 2.7.7.3): MQE36_RS01160 (WP_242937375.1, 153 aa)
- CoaE, Dephospho-CoA kinase (COG0237; EC 2.7.1.24): MQE36_RS14170 (WP_242936631.1, 196 aa)
Not found in this genome: aPPS (COG1701), CoaA (COG1072), PanK (COG5146), PoK (COG1829), CAB4 (COG1019)
